GDP-L-fucose biosynthesis via de novo pathway in Xylanibacter rarus

Class: Nucleotide-sugar biosynthesis. Proteins placed by automatic annotation (unreviewed entries).

Sub-pathway: GDP-L-fucose from GDP-alpha-D-mannose
Step 2 of 2: GDP-L-fucose synthase (EC 1.1.1.271). Genes: fcl (ACU52_05900, A0A8E1UQE9)
  GDP-beta-L-fucose + NADP(+) = GDP-4-dehydro-alpha-D-rhamnose + NADPH + H(+) [RHEA:18885]
